Entner-Doudoroff pathway in Microlunatus elymi

Class: Carbohydrate metabolism. Proteins placed by automatic annotation (unreviewed entries).

Member: phosphogluconate dehydratase (EC 4.2.1.12). Genes: edd (FOE78_22390, A0A516Q4F1)
  6-phospho-D-gluconate = 2-dehydro-3-deoxy-6-phospho-D-gluconate + H2O [RHEA:17277]
